Organism: Utricularia gibba
Source: MapMan bin assignment (PLAZA 5.0)

Genes assigned to this bin (1):
- unitig_8.g4678

MapMan bin: Coenzyme metabolism > prenylquinone biosynthesis > ubiquinone biosynthesis > C-methyltransferase (COQ5)
Identifier: 7.8.3.3
Parent bin: Coenzyme metabolism > prenylquinone biosynthesis > ubiquinone biosynthesis
